A KEGG organism pathway
Organism: Lactococcus cremoris subsp. cremoris KW2 (Prokaryotes > Bacteria > Bacilli > Lactococcus)
The steps and any description are KEGG's general ones. This genome's genes are matched to them by orthology.

## Genes
* ligA (kw2_0424): NAD-dependent DNA ligase LigA [K01972; EC 6.5.1.2]
* dnaB (kw2_0696): replicative DNA helicase DnaB [K02314; EC 5.6.2.3]
* dnaG (kw2_0518): DNA primase DnaG [K02316; EC 2.7.7.101]
* polA (kw2_2202): DNA polymerase I PolA [K02335; EC 2.7.7.7]
* dnaE (kw2_0463): DNA polymerase III DnaE [K02337; EC 2.7.7.7]
* dnaN (kw2_0002): DNA polymerase III beta subunit DnaN [K02338; EC 2.7.7.7]
* holA (kw2_1620): DNA polymerase III delta subunit HolA [K02340; EC 2.7.7.7]
* holB (kw2_0398): DNA polymerase III delta' subunit HolB [K02341; EC 2.7.7.7]
* polC1 (kw2_0983): DNA polymerase III alpha subunit Gram-positive type PolC1 [K02342; EC 2.7.7.7]
* dnaX (kw2_2260): DNA polymerase III subunits gamma and tau DnaX [K02343; EC 2.7.7.7]
* ssb1 (kw2_0391): single-strand DNA-binding protein [K03111]
* ssb2 (kw2_2256): single-strand DNA-binding protein [K03111]
* rnhB (kw2_1253): ribonuclease HII RnhB [K03470; EC 3.1.26.4]
* rnhC (kw2_2338): ribonuclease HIII RnhC [K03471; EC 3.1.26.4]
* polC2 (kw2_2186): DNA polymerase III PolC2 [K03763; EC 2.7.7.7]

Name of this pathway: DNA replication - Lactococcus cremoris subsp. cremoris KW2
KEGG pathway llw03030
Class: Genetic Information Processing > Replication and repair
